Organism: Morus notabilis
Source: PlantRegMap
Method: promoter motif matches that lie in conserved elements or pass the FunTFBS conservation filter

Targets with a functional binding site (FunTFBS) (131):
hypothetical L484_000661 L484_000994 L484_002195 L484_002884 L484_002954 L484_003020 L484_003067 L484_003356 L484_003394 L484_003639 L484_004034 L484_004136 L484_004152 L484_004414 L484_004461 L484_004702 L484_005240 L484_005241 L484_005243 L484_005261 L484_005486 L484_005504 L484_005591 L484_005872
L484_006054 L484_006567 L484_006696 L484_007187 L484_007188 L484_007261 L484_007267 L484_007644 L484_007761 L484_008434 L484_008680 L484_008749 L484_009044 L484_009457 L484_009588 L484_009669 L484_009743 L484_009835 L484_009923 L484_010130 L484_010341 L484_010390 L484_010587 L484_010846 L484_011158
L484_011183 L484_011195 L484_011227 L484_011228 L484_011296 L484_011381 L484_011424 L484_011864 L484_012097 L484_012363 L484_012405 L484_012960 L484_013282 L484_013312 L484_013320 L484_014012 L484_014355 L484_014845 L484_014995 L484_015121 L484_015334 L484_015511 L484_016056 L484_016110 L484_016208
L484_016237 L484_017266 L484_017647 L484_017781 L484_017876 L484_018088 L484_018273 L484_018298 L484_018309 L484_018608 L484_018989 L484_019065 L484_019127 L484_019592 L484_019953 L484_020016 L484_020982 L484_020994 L484_020995 L484_021030 L484_021269 L484_021393 L484_021489 L484_021774 L484_021881
L484_022156 L484_022210 L484_022290 L484_022578 L484_023227 L484_023377 L484_024040 L484_024076 L484_024078 L484_024497 L484_024757 L484_024994 L484_025286 L484_025354 L484_025394 L484_025466 L484_025691 L484_025884 L484_026124 L484_026430 L484_026646 L484_026889 L484_026896 L484_027254 L484_027324
L484_027346 L484_027384 L484_027468 L484_027794 L484_027835 L484_028047

Targets with a motif in a conserved element (239):
L484_026213, L484_023301, L484_003893, L484_016312, L484_014195, L484_007685, L484_001481, L484_018046, L484_008934, L484_020220, L484_020708, L484_025829, L484_014306, L484_015953, L484_020081, L484_013854, L484_023595, L484_001891, L484_018275, L484_011544, L484_013373, L484_009437, L484_020914, L484_013521, L484_024862,
L484_006906, L484_011967, L484_010877, L484_025782, L484_002813, L484_013058, L484_015308, L484_017174, L484_025400, L484_005210, L484_019792, L484_001908, L484_003193, L484_026606, L484_022839, L484_013449, L484_020151, L484_004831, L484_027523, L484_020478, L484_007074, L484_017646, L484_003831, L484_026308, L484_010235,
L484_006131, L484_026164, L484_002398, L484_003644, L484_007598, L484_018034, L484_014543, L484_009887, L484_005235, L484_020528, L484_004599, L484_009637, L484_005941, L484_022323, L484_007201, L484_018643, L484_011965, L484_011693, L484_009684, L484_011901, L484_016460, L484_002404, L484_022837, L484_010530, L484_004093,
L484_024891, L484_021220, L484_025230, L484_018033, L484_007158, L484_027977, L484_011888, L484_016915, L484_022066, L484_009174, L484_015956, L484_015341, L484_008065, L484_005785, L484_010333, L484_020992, L484_016986, L484_002774, L484_010757, L484_026429, L484_016988, L484_015449, L484_002609, L484_006781, Deoxyribodipyrimidine,
L484_009740, L484_016385, L484_018853, L484_012726, L484_015393, L484_010613, L484_018844, L484_014437, L484_011947, L484_025169, L484_004848, Flavin-containing, L484_002719, L484_013778, L484_013222, L484_003064, L484_018150, L484_009657, L484_005927, L484_022961, L484_011869, L484_013189, L484_022002, L484_015055, L484_016715,
L484_003687, L484_020609, L484_012403, L484_027688, L484_015665, L484_008323, L484_014470, L484_008599, L484_022065, L484_027536, Chalcone, L484_007103, L484_027430, L484_001377, L484_022636, L484_026568, L484_018824, L484_018295, L484_002896, L484_027644, L484_011689, L484_008377, L484_024878, L484_012561, L484_002450,
L484_002330, L484_025360, L484_018047, L484_005381, L484_021786, L484_003247, L484_006490, L484_007017, L484_018644, L484_003888, L484_015039, L484_017645, L484_009438, L484_027559, L484_017257, L484_025327, L484_015933, L484_025643, L484_017233, L484_008929, L484_005933, L484_003246, L484_025863, L484_011736, L484_016920,
L484_026149, L484_019321, L484_005848, L484_022049, L484_022841, L484_024704, L484_014487, L484_025804, L484_023281, L484_006528, L484_006321, L484_008408, L484_017700, L484_013586, L484_017853, L484_015307, L484_022088, L484_018722, L484_016346, L484_004654, L484_004112, L484_003770, L484_014180, L484_019441, L484_001578,
L484_011966, L484_007149, L484_022656, L484_004209, L484_006935, L484_008295, L484_001892, L484_001997, L484_016921, L484_016720, L484_016360, L484_020813, L484_006946, L484_027189, L484_003235, L484_011742, L484_004832, L484_024364, L484_019866, L484_025013, L484_024384, L484_012895, Cytochrome, L484_008068, L484_014085,
L484_026661, L484_021540, L484_017093, MADS-box, L484_021209, L484_014376, L484_003166, L484_025755, L484_001113, L484_026274, L484_017970, L484_004600, L484_025736, L484_020980

Regulon: L484_015406 targets
